AGORA2 Veillonella montpellierensis DNF00314: Transport, periplasmatic
Organism: Veillonella montpellierensis DNF00314
205 reactions.

1. acetate diffusion extracellular to periplasm (ACtex)
   Acetate [extracellular space] <=> Acetate [periplasm]

2. acetate transporter, periplasmatic (ACtrpp)
   Acetate [periplasm] <=> Acetate [cytosol]

3. Adenosylcobalamin diffusion extracellular to periplasm (ADOCBLtex)
   Adenosylcobalamin [extracellular space] <=> Adenosylcobalamin [periplasm]

4. Adenosylcobalamin transport via ABC system, periplasmatic (ADOCBLabcpp)
   Adenosylcobalamin [periplasm] + ATP [cytosol] + H2O [cytosol] => Adenosylcobalamin [cytosol] + ADP [cytosol] + H+ [cytosol] + phosphate [cytosol]

5. 2-Oxoglutarate diffusion extracellular to periplasm (AKGtex)
   2-Oxoglutarate [extracellular space] <=> 2-Oxoglutarate [periplasm]

6. 2-oxoglutarate reversible transport via symport, periplasmatic (AKGt2rpp)
   2-Oxoglutarate [periplasm] + H+ [periplasm] <=> 2-Oxoglutarate [cytosol] + H+ [cytosol]

7. L-alanyl-L-aspartate diffusion extracellular to periplasm (ALAASPtex)
   L-alanyl-L-aspartate [extracellular space] <=> L-alanyl-L-aspartate [periplasm]

8. L-alanyl-L-aspartate transport via ABC system, periplasmatic (ALAASPabcpp)
   L-alanyl-L-aspartate [periplasm] + ATP [cytosol] + H2O [cytosol] => ADP [cytosol] + L-alanyl-L-aspartate [cytosol] + H+ [cytosol] + phosphate [cytosol]

9. L-alanyl-L-glutamine diffusion extracellular to periplasm (ALAGLNtex)
   L-alanyl-L-glutamine [extracellular space] <=> L-alanyl-L-glutamine [periplasm]

10. L-alanyl-L-glutamine transport via ABC system, periplasmatic (ALAGLNabcpp)
   L-alanyl-L-glutamine [periplasm] + ATP [cytosol] + H2O [cytosol] => ADP [cytosol] + L-alanyl-L-glutamine [cytosol] + H+ [cytosol] + phosphate [cytosol]

11. L-alanyl-L-glutamate diffusion extracellular to periplasm (ALAGLUtex)
   L-alanyl-L-glutamate [extracellular space] <=> L-alanyl-L-glutamate [periplasm]

12. L-alanyl-L-glutamate transport via ABC system, periplasmatic (ALAGLUabcpp)
   L-alanyl-L-glutamate [periplasm] + ATP [cytosol] + H2O [cytosol] => ADP [cytosol] + L-alanyl-L-glutamate [cytosol] + H+ [cytosol] + phosphate [cytosol]

13. L-alanylglycine diffusion extracellular to periplasm (ALAGLYtex)
   L-alanylglycine [extracellular space] <=> L-alanylglycine [periplasm]

14. L-alanylglycine transport via ABC system, periplasmatic (ALAGLYabcpp)
   L-alanylglycine [periplasm] + ATP [cytosol] + H2O [cytosol] => ADP [cytosol] + L-alanylglycine [cytosol] + H+ [cytosol] + phosphate [cytosol]

15. L-alanyl-L-histidine diffusion extracellular to periplasm (ALAHIStex)
   L-alanyl-L-histidine [extracellular space] <=> L-alanyl-L-histidine [periplasm]

16. L-alanyl-L-histidine transport via ABC system, periplasmatic (ALAHISabcpp)
   L-alanyl-L-histidine [periplasm] + ATP [cytosol] + H2O [cytosol] => ADP [cytosol] + L-alanyl-L-histidine [cytosol] + H+ [cytosol] + phosphate [cytosol]

17. L-alanyl-L-leucine diffusion extracellular to periplasm (ALALEUtex)
   L-alanyl-L-leucine [extracellular space] <=> L-alanyl-L-leucine [periplasm]

18. L-alanyl-L-leucine transport via ABC system, periplasmatic (ALALEUabcpp)
   L-alanyl-L-leucine [periplasm] + ATP [cytosol] + H2O [cytosol] => ADP [cytosol] + L-alanyl-L-leucine [cytosol] + H+ [cytosol] + phosphate [cytosol]

19. L-alanyl-L-threonine diffusion extracellular to periplasm (ALATHRtex)
   L-alanyl-L-threonine [extracellular space] <=> L-alanyl-L-threonine [periplasm]

20. L-alanyl-L-threonine transport via ABC system, periplasmatic (ALATHRabcpp)
   L-alanyl-L-threonine [periplasm] + ATP [cytosol] + H2O [cytosol] => ADP [cytosol] + L-alanyl-L-threonine [cytosol] + H+ [cytosol] + phosphate [cytosol]

21. D-alanine diffusion extracellular to periplasm (ALA_Dtex)
   D-alanine [extracellular space] <=> D-alanine [periplasm]

22. D-Alanine Transport via Proton Symport, periplasmatic (DALAt2rpp)
   D-alanine [periplasm] + H+ [periplasm] <=> D-alanine [cytosol] + H+ [cytosol]

23. L-alanine diffusion extracellular to periplasm (ALA_Ltex)
   L-alanine [extracellular space] <=> L-alanine [periplasm]

24. Alanine-Sodium symporter, periplasmatic (ALAt4rpp)
   L-alanine [periplasm] + Sodium [periplasm] <=> L-alanine [cytosol] + Sodium [cytosol]

25. L-arginine diffusion extracellular to periplasm (ARG_Ltex)
   L-arginine [extracellular space] <=> L-arginine [periplasm]

26. L arginine transport in via proton symport, periplasmatic (ARGt2pp)
   L-arginine [periplasm] + H+ [periplasm] => L-arginine [cytosol] + H+ [cytosol]

27. L-asparagine diffusion extracellular to periplasm (ASN_Ltex)
   L-asparagine [extracellular space] <=> L-asparagine [periplasm]

28. L-asparagine reversible transport via proton symport, periplasmatic (ASNt2rpp)
   L-asparagine [periplasm] + H+ [periplasm] <=> L-asparagine [cytosol] + H+ [cytosol]

29. Biotin diffusion extracellular to periplasm (BTNtex)
   Biotin [extracellular space] <=> Biotin [periplasm]

30. Biotin transport via ABC system, periplasmatic (BTNabcpp)
   ATP [cytosol] + Biotin [periplasm] + H2O [cytosol] => ADP [cytosol] + Biotin [cytosol] + H+ [cytosol] + phosphate [cytosol]

31. Benzamide transport via proton symport, periplasm (BZAMt2rpp)
   Benzamide [periplasm] + H+ [periplasm] <=> Benzamide [cytosol] + H+ [cytosol]

32. beta-glucuronidase reaction product export Benzoate, periplasmatic (BZtepp)
   benzoate [cytosol] => benzoate [periplasm]

33. benzoate diffusion extracellular to periplasm (BZtex)
   benzoate [extracellular space] <=> benzoate [periplasm]

34. calcium(2+) diffusion extracellular to periplasm (CA2tex), EC 3.6.3.8
   calcium(2+) [extracellular space] <=> calcium(2+) [periplasm]

35. Calcium transport via proton antiport, irreversible, periplasmatic (CAt4ipp)
   calcium(2+) [periplasm] + H+ [cytosol] => calcium(2+) [cytosol] + H+ [periplasm]

36. Cob(I)alamin diffusion extracellular to periplasm (CBL1tex)
   Cob(I)alamin [extracellular space] <=> Cob(I)alamin [periplasm]

37. Cob(1)alamin transport via ABC system, periplasmatic (CBL1abcpp), EC 3.6.3.33
   ATP [cytosol] + Cob(I)alamin [periplasm] + H2O [cytosol] => ADP [cytosol] + Cob(I)alamin [cytosol] + H+ [cytosol] + phosphate [cytosol]

38. Cob(II)alamin diffusion extracellular to periplasm (CBL2tex)
   Cob(II)alamin [extracellular space] <=> Cob(II)alamin [periplasm]

39. Cob(II)alamin transport via ABC system, periplasmatic (CBL2abcpp)
   ATP [cytosol] + Cob(II)alamin [periplasm] + H2O [cytosol] => ADP [cytosol] + Cob(II)alamin [cytosol] + H+ [cytosol] + phosphate [cytosol]

40. cadmium transport out via ABC system, periplasmatic (CD2abc1pp)
   ATP [cytosol] + Cadmium [cytosol] + H2O [cytosol] => ADP [cytosol] + Cadmium [periplasm] + H+ [cytosol] + phosphate [cytosol]

41. Cadmium diffusion extracellular to periplasm (CD2tex)
   Cadmium [extracellular space] <=> Cadmium [periplasm]

42. L-cysteinylglycine diffusion extracellular to periplasm (CGLYtex)
   L-cysteinylglycine [extracellular space] <=> L-cysteinylglycine [periplasm]

43. L-cysteinylglycine transport via ABC system, periplasmatic (CGLYabcpp)
   ATP [cytosol] + L-cysteinylglycine [periplasm] + H2O [cytosol] => ADP [cytosol] + L-cysteinylglycine [cytosol] + H+ [cytosol] + phosphate [cytosol]

44. Chloride diffusion extracellular to periplasm (CLtex)
   Chloride [extracellular space] <=> Chloride [periplasm]

45. Major Facilitator(MFS) TCDB:2.A.1.14.6, periplasmatic (r2137pp)
   Chloride [periplasm] <=> Chloride [cytosol]

46. carbon dioxide diffusion extracellular to periplasm (CO2tex)
   CO2 [extracellular space] <=> CO2 [periplasm]

47. CO2 Transporter via Diffusion, periplasmatic (CO2tpp)
   CO2 [periplasm] <=> CO2 [cytosol]

48. Co2+ diffusion extracellular to periplasm (COBALT2tex)
   Co2+ [extracellular space] <=> Co2+ [periplasm]

49. cobalt transport in/out via permease (no H+), periplasmatic (COBALTt5pp)
   Co2+ [cytosol] <=> Co2+ [periplasm]

50. Cu2+ diffusion extracellular to periplasm (CU2tex)
   Cu2+ [extracellular space] <=> Cu2+ [periplasm]

51. Copper transport via ABC system, periplasmatic (Cuabcpp)
   ATP [cytosol] + Cu2+ [periplasm] + H2O [cytosol] => ADP [cytosol] + Cu2+ [cytosol] + H+ [cytosol] + phosphate [cytosol]

52. Copper export via ATPase, periplasmatic (Cut1pp)
   ATP [cytosol] + Cu2+ [cytosol] + H2O [cytosol] => ADP [cytosol] + Cu2+ [periplasm] + H+ [cytosol] + phosphate [cytosol]

53. laurate diffusion extracellular to periplasm (DDCAtex)
   laurate [extracellular space] <=> laurate [periplasm]

54. Fatty acid (dodecanoate) transport via facilitated irreversible diffusion, periplasmatic (DDCAtpp)
   laurate [periplasm] <=> laurate [cytosol]

55. 2-deoxy-D-ribose diffusion extracellular to periplasm (DRIBtex)
   2-deoxy-D-ribose [extracellular space] <=> 2-deoxy-D-ribose [periplasm]

56. Deoxyribose transport via ABC system, periplasmatic (DRIBabcpp)
   ATP [cytosol] + 2-deoxy-D-ribose [periplasm] + H2O [cytosol] => ADP [cytosol] + 2-deoxy-D-ribose [cytosol] + H+ [cytosol] + phosphate [cytosol]

57. Fe2+ diffusion extracellular to periplasm (FE2tex)
   Fe2+ [extracellular space] <=> Fe2+ [periplasm]

58. iron (II) transport via ABC system, periplasmatic (FE2abcpp)
   ATP [cytosol] + Fe2+ [periplasm] + H2O [cytosol] => ADP [cytosol] + Fe2+ [cytosol] + H+ [cytosol] + phosphate [cytosol]

59. Fe3+ diffusion extracellular to periplasm (FE3tex)
   Fe3+ [extracellular space] <=> Fe3+ [periplasm]

60. iron (III) transport via ABC system, periplasmatic (FE3abcpp), EC 3.6.3.30
   ATP [cytosol] + Fe3+ [periplasm] + H2O [cytosol] => ADP [cytosol] + Fe3+ [cytosol] + H+ [cytosol] + phosphate [cytosol]

61. Folate diffusion extracellular to periplasm (FOLtex)
   Folate [extracellular space] <=> Folate [periplasm]

62. FOLt, periplasmatic (FOLtpp)
   Folate [periplasm] + H+ [periplasm] <=> Folate [cytosol] + H+ [cytosol]

63. Formate diffusion extracellular to periplasm (FORtex)
   Formate [extracellular space] <=> Formate [periplasm]

64. formate transport via diffusion, periplasmatic (FORtpp)
   Formate [periplasm] <=> Formate [cytosol]

65. L-glutamine diffusion extracellular to periplasm (GLN_Ltex)
   L-glutamine [extracellular space] <=> L-glutamine [periplasm]

66. L-glutamine transport via ABC system, periplasmatic (GLNabcpp), EC 3.6.3.21
   ATP [cytosol] + L-glutamine [periplasm] + H2O [cytosol] => ADP [cytosol] + L-glutamine [cytosol] + H+ [cytosol] + phosphate [cytosol]

67. L-glutamate diffusion extracellular to periplasm (GLU_Ltex)
   L-glutamate [extracellular space] <=> L-glutamate [periplasm]

68. L-glutamate transport via proton symport, reversible, periplasmatic (GLUt2rpp)
   L-glutamate [periplasm] + H+ [periplasm] <=> L-glutamate [cytosol] + H+ [cytosol]

69. Major Facilitator (Mfs) Tcdb:2.A.18.6.3, periplasmatic (r1144pp)
   L-glutamate [periplasm] + Sodium [periplasm] => L-glutamate [cytosol] + Sodium [cytosol]

70. Glycyl-L-asparagine diffusion extracellular to periplasm (GLYASNtex)
   Glycyl-L-asparagine [extracellular space] <=> Glycyl-L-asparagine [periplasm]

71. Glycyl-L-asparagine transport via ABC system, periplasmatic (GLYASNabcpp)
   ATP [cytosol] + Glycyl-L-asparagine [periplasm] + H2O [cytosol] => ADP [cytosol] + Glycyl-L-asparagine [cytosol] + H+ [cytosol] + phosphate [cytosol]

72. Glycyl-L-aspartate diffusion extracellular to periplasm (GLYASPtex)
   Glycyl-L-aspartate [extracellular space] <=> Glycyl-L-aspartate [periplasm]

73. Glycyl-L-aspartate transport via ABC system, periplasmatic (GLYASPabcpp)
   ATP [cytosol] + Glycyl-L-aspartate [periplasm] + H2O [cytosol] => ADP [cytosol] + Glycyl-L-aspartate [cytosol] + H+ [cytosol] + phosphate [cytosol]

74. Glycerol 3-phosphate diffusion extracellular to periplasm (GLYC3Ptex)
   Glycerol 3-phosphate [extracellular space] <=> Glycerol 3-phosphate [periplasm]

75. glycerol-3-phosphate transport in via proton symport, periplasmatic (GLYC3Ptpp)
   Glycerol 3-phosphate [periplasm] + H+ [periplasm] <=> Glycerol 3-phosphate [cytosol] + H+ [cytosol]

76. Gly-Cys diffusion extracellular to periplasm (GLYCYStex)
   Gly-Cys [extracellular space] <=> Gly-Cys [periplasm]

77. Gly-Cys ABC transporter, periplasmatic (GLYCYSabcpp)
   ATP [cytosol] + Gly-Cys [periplasm] + H2O [cytosol] => ADP [cytosol] + Gly-Cys [cytosol] + H+ [cytosol] + phosphate [cytosol]

78. Glycyl-L-glutamine diffusion extracellular to periplasm (GLYGLNtex)
   Glycyl-L-glutamine [extracellular space] <=> Glycyl-L-glutamine [periplasm]

79. Glycyl-L-glutamine transport via ABC system, periplasmatic (GLYGLNabcpp)
   ATP [cytosol] + Glycyl-L-glutamine [periplasm] + H2O [cytosol] => ADP [cytosol] + Glycyl-L-glutamine [cytosol] + H+ [cytosol] + phosphate [cytosol]

80. Glycyl-L-glutamate diffusion extracellular to periplasm (GLYGLUtex)
   Glycyl-L-glutamate [extracellular space] <=> Glycyl-L-glutamate [periplasm]

81. Glycyl-L-glutamate transport via ABC system, periplasmatic (GLYGLUabcpp)
   ATP [cytosol] + Glycyl-L-glutamate [periplasm] + H2O [cytosol] => ADP [cytosol] + Glycyl-L-glutamate [cytosol] + H+ [cytosol] + phosphate [cytosol]

82. Glycylleucine diffusion extracellular to periplasm (GLYLEUtex)
   Glycylleucine [extracellular space] <=> Glycylleucine [periplasm]

83. Transport of Glycylleucine by the Apical Pept1 Amino Acid Transporters, periplasmatic (GLYLEUPEPT1tcpp)
   Glycylleucine [periplasm] + H+ [periplasm] => Glycylleucine [cytosol] + H+ [cytosol]

84. Glycyl-L-methionine diffusion extracellular to periplasm (GLYMETtex)
   Glycyl-L-methionine [extracellular space] <=> Glycyl-L-methionine [periplasm]

85. Glycyl-L-methionine transport via ABC system, periplasmatic (GLYMETabcpp)
   ATP [cytosol] + Glycyl-L-methionine [periplasm] + H2O [cytosol] => ADP [cytosol] + Glycyl-L-methionine [cytosol] + H+ [cytosol] + phosphate [cytosol]

86. Glycylphenylalanine diffusion extracellular to periplasm (GLYPHEtex)
   Glycylphenylalanine [extracellular space] <=> Glycylphenylalanine [periplasm]

87. Glycyl-L-phenylalanine transport via ABC system, periplasmatic (GLYPHEabcpp)
   ATP [cytosol] + Glycylphenylalanine [periplasm] + H2O [cytosol] => ADP [cytosol] + Glycylphenylalanine [cytosol] + H+ [cytosol] + phosphate [cytosol]

88. Glycylproline diffusion extracellular to periplasm (GLYPROtex)
   Glycylproline [extracellular space] <=> Glycylproline [periplasm]

89. Glycyl-L-proline transport via ABC system, periplasmatic (GLYPROabcpp)
   ATP [cytosol] + Glycylproline [periplasm] + H2O [cytosol] => ADP [cytosol] + Glycylproline [cytosol] + H+ [cytosol] + phosphate [cytosol]

90. Glycyl-L-tyrosine diffusion extracellular to periplasm (GLYTYRtex)
   Glycyl-L-tyrosine [extracellular space] <=> Glycyl-L-tyrosine [periplasm]

91. Glycyl-L-tyrosine transport via ABC system, periplasmatic (GLYTYRabcpp)
   ATP [cytosol] + Glycyl-L-tyrosine [periplasm] + H2O [cytosol] => ADP [cytosol] + Glycyl-L-tyrosine [cytosol] + H+ [cytosol] + phosphate [cytosol]

92. Glycine diffusion extracellular to periplasm (GLYtex)
   Glycine [extracellular space] <=> Glycine [periplasm]

93. Glycine Reversible Transport via Proton Symport, periplasmatic (GLYt2rpp)
   Glycine [periplasm] + H+ [periplasm] <=> Glycine [cytosol] + H+ [cytosol]

94. Water diffusion extracellular to periplasm (H2Otex)
   H2O [extracellular space] <=> H2O [periplasm]

95. H2O Transport via Diffusion, periplasmatic (H2Otpp)
   H2O [periplasm] <=> H2O [cytosol]

96. hydrogen transport, periplasmatic (H2tdpp)
   Hydrogen [cytosol] <=> Hydrogen [periplasm]

97. Hydrogen diffusion extracellular to periplasm (H2tex)
   Hydrogen [extracellular space] <=> Hydrogen [periplasm]

98. Mercury (Hg+2) ABC transporter, periplasmatic (HG2abcpp)
   ATP [cytosol] + H2O [cytosol] + Hg2+ [cytosol] => ADP [cytosol] + H+ [cytosol] + Hg2+ [periplasm] + phosphate [cytosol]

99. Hg2+ diffusion extracellular to periplasm (HG2tex)
   Hg2+ [extracellular space] <=> Hg2+ [periplasm]

100. L-histidine diffusion extracellular to periplasm (HIS_Ltex)
   L-histidine [extracellular space] <=> L-histidine [periplasm]

101. L-histidine reversible transport via proton symport, periplasmatic (HISt2rpp)
   H+ [periplasm] + L-histidine [periplasm] <=> H+ [cytosol] + L-histidine [cytosol]

102. Hypoxanthine diffusion extracellular to periplasm (HXANtex)
   Hypoxanthine [extracellular space] <=> Hypoxanthine [periplasm]

103. Hypoxanthine Transport, periplasmatic (HYXNtpp)
   Hypoxanthine [periplasm] <=> Hypoxanthine [cytosol]

104. proton diffusion extracellular to periplasm (Htex)
   H+ [extracellular space] <=> H+ [periplasm]

105. L-isoleucine diffusion extracellular to periplasm (ILE_Ltex)
   L-isoleucine [extracellular space] <=> L-isoleucine [periplasm]

106. L-isoleucine reversible transport via proton symport, periplasmatic (ILEt2rpp)
   H+ [periplasm] + L-isoleucine [periplasm] <=> H+ [cytosol] + L-isoleucine [cytosol]

107. potassium diffusion extracellular to periplasm (Ktex)
   potassium [extracellular space] <=> potassium [periplasm]

108. potassium transport via uniport reversible (facilitated diffusion), periplasmatic (Kt1rpp)
   potassium [periplasm] <=> potassium [cytosol]

109. potassium proton antiporter irreversible, periplasmatic (Kt3pp)
   H+ [periplasm] + potassium [cytosol] => H+ [cytosol] + potassium [periplasm]

110. ZN2t4, periplasmatic (ZN2t4pp)
   H+ [periplasm] + potassium [periplasm] + Zinc [cytosol] <=> H+ [cytosol] + potassium [cytosol] + Zinc [periplasm]

111. Zinc diffusion extracellular to periplasm (ZN2tex)
   Zinc [extracellular space] <=> Zinc [periplasm]

112. D-lactate diffusion extracellular to periplasm (LAC_Dtex)
   D-lactate [extracellular space] <=> D-lactate [periplasm]

113. D-Lactate Transport via Proton Symport, periplasmatic (D_LACt2pp)
   H+ [periplasm] + D-lactate [periplasm] <=> H+ [cytosol] + D-lactate [cytosol]

114. L-lactate diffusion extracellular to periplasm (LAC_Ltex)
   L-lactate [extracellular space] <=> L-lactate [periplasm]

115. L-Lactate Reversible Transport via Proton Symport, periplasmatic (L_LACt2rpp)
   H+ [periplasm] + L-lactate [periplasm] <=> H+ [cytosol] + L-lactate [cytosol]

116. L-leucine diffusion extracellular to periplasm (LEU_Ltex)
   L-leucine [extracellular space] <=> L-leucine [periplasm]

117. L-leucine reversible transport via proton symport, periplasmatic (LEUt2rpp)
   H+ [periplasm] + L-leucine [periplasm] <=> H+ [cytosol] + L-leucine [cytosol]

118. L-lysine diffusion extracellular to periplasm (LYS_Ltex)
   L-lysine [extracellular space] <=> L-lysine [periplasm]

119. L-lysine reversible transport via proton symport, periplasmatic (LYSt2rpp)
   H+ [periplasm] + L-lysine [periplasm] <=> H+ [cytosol] + L-lysine [cytosol]

120. L-lysine transport out via proton antiport (cytoplasm to extracellular), periplasmatic (LYSt3pp)
   H+ [periplasm] + L-lysine [cytosol] => H+ [cytosol] + L-lysine [periplasm]

121. (S)-malate(2-) diffusion extracellular to periplasm (MAL_Ltex)
   L-malate [extracellular space] <=> L-malate [periplasm]

122. na1[c]/malate symporter, periplasmatic (MALNAtpp)
   L-malate [periplasm] + Sodium [periplasm] <=> L-malate [cytosol] + Sodium [cytosol]

123. L-malate reversible transport via proton symport, periplasmatic (MALt2rpp)
   H+ [periplasm] + L-malate [periplasm] <=> H+ [cytosol] + L-malate [cytosol]

124. L-methionyl-L-alanine diffusion extracellular to periplasm (METALAtex)
   L-methionyl-L-alanine [extracellular space] <=> L-methionyl-L-alanine [periplasm]

125. L-methionyl-L-alanine transport via ABC system, periplasmatic (METALAabcpp)
   ATP [cytosol] + H2O [cytosol] + L-methionyl-L-alanine [periplasm] => ADP [cytosol] + H+ [cytosol] + L-methionyl-L-alanine [cytosol] + phosphate [cytosol]

126. L-methionine-R-sulfoxide diffusion extracellular to periplasm (METSOX_R_Ltex)
   L-methionine-R-sulfoxide [extracellular space] <=> L-methionine-R-sulfoxide [periplasm]

127. L-methionine R-oxide transport via ABC system, periplasmatic (METSOX2abcpp)
   ATP [cytosol] + H2O [cytosol] + L-methionine-R-sulfoxide [periplasm] => ADP [cytosol] + H+ [cytosol] + L-methionine-R-sulfoxide [cytosol] + phosphate [cytosol]

128. L-Methionine Sulfoxide diffusion extracellular to periplasm (METSOX_S_Ltex)
   L-Methionine Sulfoxide [extracellular space] <=> L-Methionine Sulfoxide [periplasm]

129. L-methionine S-oxide transport via ABC system, periplasmatic (METSOX1abcpp)
   ATP [cytosol] + H2O [cytosol] + L-Methionine Sulfoxide [periplasm] => ADP [cytosol] + H+ [cytosol] + L-Methionine Sulfoxide [cytosol] + phosphate [cytosol]

130. D-Methionine diffusion extracellular to periplasm (MET_Dtex)
   D-Methionine [extracellular space] <=> D-Methionine [periplasm]

131. D-methionine transport via ABC system, periplasmatic (METDabcpp)
   ATP [cytosol] + H2O [cytosol] + D-Methionine [periplasm] => ADP [cytosol] + H+ [cytosol] + D-Methionine [cytosol] + phosphate [cytosol]

132. L-methionine diffusion extracellular to periplasm (MET_Ltex)
   L-methionine [extracellular space] <=> L-methionine [periplasm]

133. L-methionine transport via ABC system, periplasmatic (METabcpp)
   ATP [cytosol] + H2O [cytosol] + L-methionine [periplasm] => ADP [cytosol] + H+ [cytosol] + L-methionine [cytosol] + phosphate [cytosol]

134. magnesium diffusion extracellular to periplasm (MG2tex)
   magnesium [extracellular space] <=> magnesium [periplasm]

135. magnesium transport via ABC system, periplasmatic (MG2abcpp)
   ATP [cytosol] + H2O [cytosol] + magnesium [periplasm] => ADP [cytosol] + H+ [cytosol] + magnesium [cytosol] + phosphate [cytosol]

136. magnesium transport in/out via permease (no H+), periplasmatic (MGt5pp)
   magnesium [cytosol] <=> magnesium [periplasm]

137. Mn2+ diffusion extracellular to periplasm (MN2tex)
   Mn2+ [extracellular space] <=> Mn2+ [periplasm]

138. manganese transport via ABC system, periplasmatic (MNabcpp)
   ATP [cytosol] + H2O [cytosol] + Mn2+ [periplasm] => ADP [cytosol] + H+ [cytosol] + Mn2+ [cytosol] + phosphate [cytosol]

139. Molybdate diffusion extracellular to periplasm (MOBDtex)
   Molybdate [extracellular space] <=> Molybdate [periplasm]

140. molybdate transport via ABC system, periplasmatic (MOBDabcpp), EC 3.6.3.29
   ATP [cytosol] + H2O [cytosol] + Molybdate [periplasm] => ADP [cytosol] + H+ [cytosol] + Molybdate [cytosol] + phosphate [cytosol]

141. Sodium diffusion extracellular to periplasm (NA1tex)
   Sodium [extracellular space] <=> Sodium [periplasm]

142. Nicotinate diffusion extracellular to periplasm (NACtex)
   Nicotinate [extracellular space] <=> Nicotinate [periplasm]

143. Uptake of Nicotinic Acid , periplasmatic (NACUPpp)
   Nicotinate [periplasm] => Nicotinate [cytosol]

144. sodium transport out via proton antiport, periplasmatic (NAt3pp)
   H+ [periplasm] + Sodium [cytosol] => H+ [cytosol] + Sodium [periplasm]

145. Transport of Ammonium ion, periplasmatic (NH4tbpp)
   Ammonium [periplasm] <=> Ammonium [cytosol]

146. Ammonium diffusion extracellular to periplasm (NH4tex)
   Ammonium [extracellular space] <=> Ammonium [periplasm]

147. Nitrite diffusion extracellular to periplasm (NO2tex)
   Nitrite [extracellular space] <=> Nitrite [periplasm]

148. nitrite transport in via proton symport, reversible, periplasmatic (NO2t2rpp)
   H+ [periplasm] + Nitrite [periplasm] <=> H+ [cytosol] + Nitrite [cytosol]

149. Nitrate diffusion extracellular to periplasm (NO3tex)
   Nitrate [extracellular space] <=> Nitrate [periplasm]

150. nitrate transport via ABC system, periplasmatic (NO3abcpp), EC 3.6.3.26
   ATP [cytosol] + H2O [cytosol] + Nitrate [periplasm] => ADP [cytosol] + H+ [cytosol] + Nitrate [cytosol] + phosphate [cytosol]

151. nitrate transport in via proton symport, periplasmatic (NO3t2pp)
   H+ [periplasm] + Nitrate [periplasm] => H+ [cytosol] + Nitrate [cytosol]

152. O2 transport in via diffusion, periplasmatic (O2t5ipp)
   O2 [periplasm] => O2 [cytosol]

153. O2 diffusion extracellular to periplasm (O2tex)
   O2 [extracellular space] <=> O2 [periplasm]

154. octadecanoate (n-C18:0) diffusion extracellular to periplasm (OCDCAtex)
   octadecanoate (n-C18:0) [extracellular space] <=> octadecanoate (n-C18:0) [periplasm]

155. Octadecanoate transport via proton symport, periplasmatic (OCDCAt2pp)
   H+ [periplasm] + octadecanoate (n-C18:0) [periplasm] => H+ [cytosol] + octadecanoate (n-C18:0) [cytosol]

156. Ornithine diffusion extracellular to periplasm (ORNtex)
   Ornithine [extracellular space] <=> Ornithine [periplasm]

157. putrescine/ornithine antiporter, periplasmatic (PTRCORNt7pp)
   Ornithine [cytosol] + Putrescine [periplasm] <=> Ornithine [periplasm] + Putrescine [cytosol]

158. Lead diffusion extracellular to periplasm (PBtex)
   Lead [extracellular space] <=> Lead [periplasm]

159. Lead (Pb+2) ABC transporter, periplasmatic (PBtpp)
   ATP [cytosol] + H2O [cytosol] + Lead [cytosol] => ADP [cytosol] + H+ [cytosol] + Lead [periplasm] + phosphate [cytosol]

160. Protoheme diffusion extracellular to periplasm (PHEMEtex)
   Protoheme [extracellular space] <=> Protoheme [periplasm]

161. Heme transport via ABC system, periplasmatic (HEMEtipp)
   ATP [cytosol] + H2O [cytosol] + Protoheme [periplasm] => ADP [cytosol] + H+ [cytosol] + Protoheme [cytosol] + phosphate [cytosol]

162. L-phenylalanine diffusion extracellular to periplasm (PHE_Ltex)
   L-phenylalanine [extracellular space] <=> L-phenylalanine [periplasm]

163. L-phenylalanine reversible transport via proton symport, periplasmatic (PHEt2rpp)
   H+ [periplasm] + L-phenylalanine [periplasm] <=> H+ [cytosol] + L-phenylalanine [cytosol]

164. phosphate transport via ABC system, periplasmatic (PIabcpp)
   ATP [cytosol] + H2O [cytosol] + phosphate [periplasm] => ADP [cytosol] + H+ [cytosol] + 2 phosphate [cytosol]

165. Transport of Orthophosphate, periplasmatic (PIt6bpp)
   H+ [periplasm] + phosphate [periplasm] <=> H+ [cytosol] + phosphate [cytosol]

166. hydrogenphosphate diffusion extracellular to periplasm (PItex)
   phosphate [extracellular space] <=> phosphate [periplasm]

167. Propionate transport via proton symport reversible, periplasmatic (PPAt2rpp)
   H+ [cytosol] + Propionate [cytosol] <=> H+ [periplasm] + Propionate [periplasm]

168. propionate diffusion extracellular to periplasm (PPAtex)
   Propionate [extracellular space] <=> Propionate [periplasm]

169. Diphosphate export via proton symport, periplasmatic (PPIt2epp)
   H+ [cytosol] + Diphosphate [cytosol] => H+ [periplasm] + Diphosphate [periplasm]

170. Diphosphate diffusion extracellular to periplasm (PPItex)
   Diphosphate [extracellular space] <=> Diphosphate [periplasm]

171. L-proline diffusion extracellular to periplasm (PRO_Ltex)
   L-proline [extracellular space] <=> L-proline [periplasm]

172. Na+/Proline-L Symporter, periplasmatic (PROt4pp)
   Sodium [periplasm] + L-proline [periplasm] => Sodium [cytosol] + L-proline [cytosol]

173. Putrescine diffusion extracellular to periplasm (PTRCtex)
   Putrescine [extracellular space] <=> Putrescine [periplasm]

174. putrescine transport in via proton symport, periplasmatic (PTRCt2pp)
   H+ [periplasm] + Putrescine [periplasm] => H+ [cytosol] + Putrescine [cytosol]

175. Riboflavin diffusion extracellular to periplasm (RIBFLVtex)
   Riboflavin [extracellular space] <=> Riboflavin [periplasm]

176. riboflavin transport in via proton symport reversible, periplasmatic (RIBFLVt2rpp)
   H+ [periplasm] + Riboflavin [periplasm] <=> H+ [cytosol] + Riboflavin [cytosol]

177. D-ribose diffusion extracellular to periplasm (RIB_Dtex)
   D-ribose [extracellular space] <=> D-ribose [periplasm]

178. D-ribose transport via ABC system, periplasmatic (RIBabcpp), EC 3.6.3.17
   ATP [cytosol] + H2O [cytosol] + D-ribose [periplasm] => ADP [cytosol] + H+ [cytosol] + phosphate [cytosol] + D-ribose [cytosol]

179. D-ribose transport out via ABC system, periplasmatic (RIBABCtepp)
   ATP [cytosol] + H2O [cytosol] + D-ribose [cytosol] => ADP [cytosol] + H+ [cytosol] + phosphate [cytosol] + D-ribose [periplasm]

180. D-serine diffusion extracellular to periplasm (SER_Dtex)
   D-serine [extracellular space] <=> D-serine [periplasm]

181. d_Serine transport via proton symport, periplasmatic (DSERt2rpp)
   H+ [periplasm] + D-serine [periplasm] <=> H+ [cytosol] + D-serine [cytosol]

182. L-serine diffusion extracellular to periplasm (SER_Ltex)
   L-serine [extracellular space] <=> L-serine [periplasm]

183. L-serine reversible transport via proton symport, periplasmatic (SERt2rpp)
   H+ [periplasm] + L-serine [periplasm] <=> H+ [cytosol] + L-serine [cytosol]

184. Siroheme diffusion extracellular to periplasm (SHEMEtex)
   Siroheme [extracellular space] <=> Siroheme [periplasm]

185. Siroheme transport via ABC system, periplasmatic (SHEMEabcpp)
   ATP [cytosol] + H2O [cytosol] + Siroheme [periplasm] => ADP [cytosol] + H+ [cytosol] + phosphate [cytosol] + Siroheme [cytosol]

186. sulfate diffusion extracellular to periplasm (SO4tex)
   sulfate [extracellular space] <=> sulfate [periplasm]

187. sulfate transport in via proton symport, periplasmatic (SO4t2pp)
   H+ [periplasm] + sulfate [periplasm] <=> H+ [cytosol] + sulfate [cytosol]

188. Spermidine diffusion extracellular to periplasm (SPMDtex)
   Spermidine [extracellular space] <=> Spermidine [periplasm]

189. spermidine transport via ABC system, periplasmatic (SPMDabcpp), EC 3.6.3.31
   ATP [cytosol] + H2O [cytosol] + Spermidine [periplasm] => ADP [cytosol] + H+ [cytosol] + phosphate [cytosol] + Spermidine [cytosol]

190. Succinate diffusion extracellular to periplasm (SUCCtex)
   Succinate [extracellular space] <=> Succinate [periplasm]

191. succinate transport via proton symport, periplasmatic (SUCCt2rpp)
   H+ [periplasm] + Succinate [periplasm] <=> H+ [cytosol] + Succinate [cytosol]

192. Thiamin diffusion extracellular to periplasm (THMtex)
   Thiamin [extracellular space] <=> Thiamin [periplasm]

193. Thiamine Transport in via Proton Antiport, periplasmatic (THMt3pp)
   H+ [cytosol] + Thiamin [periplasm] <=> H+ [periplasm] + Thiamin [cytosol]

194. L-tryptophan diffusion extracellular to periplasm (TRP_Ltex)
   L-tryptophan [extracellular space] <=> L-tryptophan [periplasm]

195. L-tryptophan reversible transport via proton symport, periplasmatic (TRPt2rpp)
   H+ [periplasm] + L-tryptophan [periplasm] <=> H+ [cytosol] + L-tryptophan [cytosol]

196. tetradecanoate (n-C14:0) diffusion extracellular to periplasm (TTDCAtex)
   tetradecanoate (n-C14:0) [extracellular space] <=> tetradecanoate (n-C14:0) [periplasm]

197. Tetradecanoate transport via proton symport, periplasmatic (TTDCAt2pp)
   H+ [periplasm] + tetradecanoate (n-C14:0) [periplasm] => H+ [cytosol] + tetradecanoate (n-C14:0) [cytosol]

198. L-tyrosine diffusion extracellular to periplasm (TYR_Ltex)
   L-tyrosine [extracellular space] <=> L-tyrosine [periplasm]

199. L-tyrosine reversible transport via proton symport, periplasmatic (TYRt2rpp)
   H+ [periplasm] + L-tyrosine [periplasm] <=> H+ [cytosol] + L-tyrosine [cytosol]

200. uracil diffusion extracellular to periplasm (URAtex)
   uracil [extracellular space] <=> uracil [periplasm]

201. uracil transport in via proton symport, periplasmatic (URAt2pp)
   H+ [periplasm] + uracil [periplasm] => H+ [cytosol] + uracil [cytosol]

202. L-valine diffusion extracellular to periplasm (VAL_Ltex)
   L-valine [extracellular space] <=> L-valine [periplasm]

203. L-valine reversible transport via proton symport, periplasmatic (VALt2rpp)
   H+ [periplasm] + L-valine [periplasm] <=> H+ [cytosol] + L-valine [cytosol]

204. Xanthine diffusion extracellular to periplasm (XANtex)
   Xanthine [extracellular space] <=> Xanthine [periplasm]

205. xanthine transport in via proton symport, periplasmatic (XANt2pp)
   H+ [periplasm] + Xanthine [periplasm] => H+ [cytosol] + Xanthine [cytosol]